Pyridoxine 5'-phosphate biosynthesis in Neolewinella aquimaris

Class: Cofactor biosynthesis. Proteins placed by automatic annotation (unreviewed entries).

Sub-pathway: pyridoxine 5'-phosphate from D-erythrose 4-phosphate
Step 3 of 5: phosphoserine transaminase (EC 2.6.1.52). Genes: serC (GGR28_000153, A0A840E1A6)
  O-phospho-L-serine + 2-oxoglutarate = 3-phosphooxypyruvate + L-glutamate [RHEA:14329]
  4-(phosphooxy)-L-threonine + 2-oxoglutarate = (R)-3-hydroxy-2-oxo-4-phosphooxybutanoate + L-glutamate [RHEA:16573]
Step 5 of 5: pyridoxine 5'-phosphate synthase (EC 2.6.99.2). Genes: pdxJ (GGR28_003243, A0A840EF98)
  3-amino-2-oxopropyl phosphate + 1-deoxy-D-xylulose 5-phosphate = pyridoxine 5'-phosphate + phosphate + 2 H2O + H(+) [RHEA:15265]
